Reactions with no subsystem in Oceanimonas sp. (strain GK1) (part 1 of 6)
Subsystem of Path2Models BMID000000141994, a genome-scale metabolic model of Oceanimonas sp. (strain GK1). It holds 809 reactions and 533 genes.

- C15814 <-> C15815 in the intracellular. R07462 (EC 2.7.7.73), encoded by GU3_01675. KEGG R07462.
- 2-iminoacetate + C15815 + L-tyrosine zwitterion <-> 4-methyl-5-(2-phosphonatooxyethyl)thiazole(2-) in the intracellular. R07465, encoded by GU3_01665. KEGG R07465.
- 4-methyl-5-(2-phosphonatooxyethyl)thiazole(2-) <-> C15815 + 1-deoxy-D-xylulose 5-phosphate(2-) + L-tyrosine zwitterion in the intracellular. R07464, encoded by GU3_01665 or GU3_01660. KEGG R07464.
- 1-methylthio-xylulose 5-phosphate: C6H11O7PS + 2 H(+) <-> 1-deoxy-D-xylulose 5-phosphate(2-) + methanethiol in the intracellular. RXN-14007, no gene assigned.
- H(+) + acetate + L-methionine zwitterion <-> methanethiol + O-acetyl-L-homoserine zwitterion in the intracellular. O-acetyl-L-homoserine:methanethiol 3-amino-3-carboxypropyltransferase (EC 2.5.1.49, 4.2.99.10), encoded by MetaCyc_GI6E_733_MONOMER. KEGG R00651.
- 2-iminoacetate + 1-deoxy-D-xylulose 5-phosphate(2-) + a thiocarboxy-adenylated-[ThiS-Protein] <-> a ThiS sulfur-carrier protein + 2 H2O + (R,Z)- 2-(2-carboxy-4-methylthiazol-5(2H)-ylidene)ethyl phosphate in the intracellular. MNXR24802_i (EC 2.8.1.10), encoded by MetaCyc_GI6E_338_MONOMER.
- diphosphate(3-) + a carboxy-adenylated-[ThiS sulfur-carrier protein] <-> a ThiS sulfur-carrier protein + ATP in the intracellular. MNXR24017_i (EC 2.7.7.73), no gene assigned.
- 2 H(+) + 2-Methyl-4-amino-5-hydroxymethylpyrimidine diphosphate + (R,Z)- 2-(2-carboxy-4-methylthiazol-5(2H)-ylidene)ethyl phosphate <-> diphosphate(3-) + CO(2) + thiamine(1+) monophosphate(2-) in the intracellular. MNXR62641_i (EC 2.5.1.3), encoded by MetaCyc_GI6E_333_MONOMER.
- H(+) + 3-methyl-2-oxobutanoate + Enzyme N6-(lipoyl)lysine <-> CO(2) + [Dihydrolipoyllysine-residue (2-methylpropanoyl)transferase] S-(2-methylpropanoyl)dihydrolipoyllysine in the intracellular. 3-methyl-2-oxobutanoate:[dihydrolipoyllysine-residue (2-methylpropanoyl)transferase] lipoyllysine 2-oxidoreductase (decarboxylating, acceptor-2-methylpropanoylating) (EC 1.2.4.4), encoded by GU3_06465 or GU3_06470. KEGG R01701.
- H(+) + (S)-3-methyl-2-oxovalerate + Enzyme N6-(lipoyl)lysine <-> CO(2) + [Dihydrolipoyllysine-residue (2-methylpropanoyl)transferase] S-(2-methylbutanoyl)dihydrolipoyllysine in the intracellular. (S)-3-Methyl-2-oxopentanoate:[dihydrolipoyllysine-residue (2-methylpropanoyl)transferase] lipoyllysine 2-oxidoreductase (decarboxylating, acceptor-2-methylpropanoylating) (EC 1.2.4.4), encoded by GU3_06465 or GU3_06470. KEGG R04225.
- H(+) + 4-methyl-2-oxopentanoate + Enzyme N6-(lipoyl)lysine <-> CO(2) + [Dihydrolipoyllysine-residue (2-methylpropanoyl)transferase] S-(3-methylbutanoyl)dihydrolipoyllysine in the intracellular. 4-methyl-2-oxopentanoate:[dihydrolipoyllysine-residue (2-methylpropanoyl)transferase] lipoyllysine 2-oxidoreductase (decarboxylating, acceptor-2-methylpropanoylating) (EC 1.2.4.4), encoded by GU3_06465 or GU3_06470. KEGG R01702.
- CoA + pyruvate + NAD(+) <-> NADH(2-) + CO(2) + acetyl-CoA(4-) in the intracellular. pyruvate:NAD+ 2-oxidoreductase (CoA-acetylating) (EC 1.2.1.-, 1.2.1.51, 1.2.4.1, 1.8.1.4, 2.3.1.12), encoded by GU3_11715 or GU3_11720 or GU3_11725 or GU3_15335 or GU3_15340 or GU3_15345 or MetaCyc_GI6E_2431_MONOMER or MetaCyc_GI6E_2432_MONOMER or MetaCyc_GI6E_3176_MONOMER. KEGG R00209.
- acetyl-CoA(4-) + Carboxybiotin-carboxyl-carrier protein <-> malonyl-CoA(5-) + Holo-[carboxylase] in the intracellular. Acetyl-CoA:carbon-dioxide ligase (ADP-forming) (EC 6.4.1.2), encoded by GU3_05690 or GU3_05695 or GU3_11840 or GU3_12910. KEGG R04386.
- ATP + bicarbonate + Holo-[carboxylase] <-> Carboxybiotin-carboxyl-carrier protein + ADP + phosphate in the intracellular. biotin-carboxyl-carrier-protein:carbon-dioxide ligase (ADP-forming) (EC 6.3.4.14), encoded by GU3_05690 or GU3_05695 or GU3_11840 or GU3_12910. KEGG R04385.
- acetoacetate + L-3-aminobutanoyl-CoA(3-) <-> acetyl-CoA(4-) + (5S)-5-amino-3-oxohexanoic acid zwitterion in the intracellular. MNXR20687_i, no gene assigned.
- CoA + a [pyruvate dehydrogenase E2 protein] N6-S-acetyldihydrolipoyl-L-lysine <-> a [pyruvate dehydrogenase E2 protein] N6-dihydrolipoyl-L-lysine + acetyl-CoA(4-) in the intracellular. MNXR24111_i (EC 2.3.1.12), encoded by MetaCyc_GI6E_1361_MONOMER or MetaCyc_GI6E_2431_MONOMER or MetaCyc_GI6E_2432_MONOMER or MetaCyc_GI6E_3175_MONOMER or MetaCyc_GI6E_3176_MONOMER.
- H(+) + NADH(2-) + a [pyruvate dehydrogenase E2 protein] N6-lipoyl-L-lysine <-> a [pyruvate dehydrogenase E2 protein] N6-dihydrolipoyl-L-lysine + NAD(+) in the intracellular. MNXR24110_i (EC 1.8.1.4), encoded by MetaCyc_GI6E_2431_MONOMER or MetaCyc_GI6E_2432_MONOMER or MetaCyc_GI6E_3176_MONOMER.
- H2O + prop-2-ynal + NAD(+) <-> 2 H(+) + NADH(2-) + propynoate in the intracellular. 2-Propyn-1-al:NAD+ oxidoreductase (EC 1.2.1.3), encoded by GU3_08785 or GU3_14325. KEGG R02940.
- CoA + 2-oxoglutarate + NAD(+) <-> NADH(2-) + CO(2) + succinyl-CoA(5-) in the intracellular. 2-Oxoglutarate dehydrogenase complex (EC 1.2.1.52, 1.2.4.2, 1.8.1.4, 2.3.1.61), encoded by GU3_09305 or GU3_09310 or GU3_15335. KEGG R08549.
- 2 H(+) + 2-oxoglutarate + Enzyme N6-(lipoyl)lysine <-> CO(2) + [Dihydrolipoyllysine-residue succinyltransferase] S-succinyldihydrolipoyllysine in the intracellular. 2-oxoglutarate:[dihydrolipoyllysine-residue succinyltransferase]-lipoyllysine 2-oxidoreductase (decarboxylating, acceptor-succinylating) (EC 1.2.4.2), encoded by GU3_09305 or GU3_09310 or GU3_15335. KEGG R01700.
- H(+) + formate <-> CO(2) + H2 in the intracellular. R09094, encoded by GU3_07785 or GU3_07790 or GU3_07795. KEGG R09094.
- NAD(+) + (2R,3S)-3-isopropylmalate(2-) <-> NADH(2-) + CO(2) + 4-methyl-2-oxopentanoate in the intracellular. RXN-13158.c (EC 1.1.1.85), encoded by GU3_16045 or MetaCyc_GI6E_3315_MONOMER. KEGG R10052.
- H(+) + 3-methyl-2-oxobutanoate + an [apo BCAA dehydrogenase E2 protein] N6-lipoyl-L-lysine <-> an [apo BCAA dehydrogenase E2 protein] N6-S-[2-methylpropanoyl]dihydrolipoyl-L-lysine + CO(2) in the intracellular. MNXR61463_i (EC 1.2.4.4), encoded by MetaCyc_GI6E_1359_MONOMER.
- isobutyryl-CoA + an [apo BCAA dehydrogenase E2 protein] N6-dihydrolipoyl-L-lysine <-> an [apo BCAA dehydrogenase E2 protein] N6-S-[2-methylpropanoyl]dihydrolipoyl-L-lysine + CoA in the intracellular. MNXR19382_i (EC 2.3.1.168), no gene assigned.
- CoA + (S)-3-methyl-2-oxovalerate + NAD(+) <-> NADH(2-) + CO(2) + 2-methylbutanoyl-CoA in the intracellular. (S)-3-methyl-2-oxopentanoate:NAD+ 2-oxidoreductase (CoA-methylbutanoylating) (EC 1.2.1.-, 1.2.1.25), encoded by MetaCyc_GI6E_1360_MONOMER. KEGG R03171.
- 2-methylbutanoyl-CoA + an [apo BCAA dehydrogenase E2 protein] N6-dihydrolipoyl-L-lysine <-> [lipoamide acyltransferase] N6-S-[2-methylbutanoyl]dihydrolipoyl-L-lysine + CoA in the intracellular. MNXR37192_i (EC 2.3.1.168), no gene assigned.
- (S)-3-methyl-2-oxovalerate + an [apo BCAA dehydrogenase E2 protein] N6-lipoyl-L-lysine <-> [lipoamide acyltransferase] N6-S-[2-methylbutanoyl]dihydrolipoyl-L-lysine + CO(2) in the intracellular. MNXR20554_i (EC 1.2.4.4), encoded by MetaCyc_GI6E_2430_MONOMER.
- a 3-oxo-cis-vaccenoyl-[acp] + CO(2) + holo-[acyl-carrier protein] <-> a palmitoleoyl-[acp] + a malonyl-[acp] in the intracellular. MNXR36778_i (EC 2.3.1.179), no gene assigned.
- H2O + a palmitoleoyl-[acp] <-> H(+) + holo-[acyl-carrier protein] + palmitoleate in the intracellular. MNXR37888_i (EC 3.1.2.14), no gene assigned.
- H(+) + UDP-2,3-bis(3-hydroxytetradecanoyl)-D-glucosamine(2-) + holo-[acyl-carrier protein] <-> UDP-3-O-[(3R)-3-hydroxytetradecanoyl]-D-glucosamine(1-) + an (3R)-3-hydroxymyristoyl-[acp] in the intracellular. MNXR38093_i (EC 2.3.1.191), encoded by MetaCyc_GI6E_2687_MONOMER.
- H2O + a trans tetradec-2-enoyl-[acp] <-> an (3R)-3-hydroxymyristoyl-[acp] in the intracellular. MNXR23879_i (EC 4.2.1.59), encoded by MetaCyc_GI6E_2686_MONOMER.
- UDP-N-acetyl-alpha-D-glucosamine(2-) + an (3R)-3-hydroxymyristoyl-[acp] <-> UDP-3-O-[(3R)-3-hydroxytetradecanoyl]-N-acetyl-alpha-D-glucosamine + holo-[acyl-carrier protein] in the intracellular. MNXR38095_i (EC 2.3.1.129), encoded by MetaCyc_GI6E_2685_MONOMER.
- H2O + a stearoyl-[acp] <-> H(+) + stearate + holo-[acyl-carrier protein] in the intracellular. MNXR63775_i (EC 3.1.2.14), no gene assigned.
- H(+) + cis-vaccenate + holo-[acyl-carrier protein] <-> a cis-vaccenoyl-[acp] + H2O in the intracellular. MNXR37890_i (EC 3.1.2.14), no gene assigned.
- H(+) + a cis-vaccen-2-enoyl-[acp] + NADPH <-> a cis-vaccenoyl-[acp] + NADP(+) in the intracellular. MNXR23894_i, no gene assigned.
- 1-pyrroline-3-hydroxy-5-carboxylate + NADP(+) + 2 H2O <-> NADPH + H(+) + 4-hydroxy-L-glutamate: C5H8NO5 in the intracellular. RXN-14050, encoded by MetaCyc_GI6E_3242_MONOMER.
- 3 H(+) + NADP(+) + divinyl protochlorophyllide a <-> NADPH + 131-oxo-magnesium-protoporphyrin IX 13-monomethyl ester in the intracellular. MNXR37828_i (EC 1.14.13.-), no gene assigned.
- 3 H(+) + NADP(+) + 131-oxo-magnesium-protoporphyrin IX 13-monomethyl ester <-> NADPH + 131-hydroxy-magnesium-protoporphyrin IX 13-monomethyl ester in the intracellular. MNXR37827_i (EC 1.14.13.-), no gene assigned.
- H2O + NADPH + magnesium-protoporphyrin IX 13-monomethyl ester <-> 3 H(+) + NADP(+) + 131-hydroxy-magnesium-protoporphyrin IX 13-monomethyl ester in the intracellular. MNXR52397_i (EC 1.14.13.-), no gene assigned.
- H(+) + a 3-oxo-stearoyl-[acp] + NADPH <-> a (R)-3-hydroxystearoyl-[acp] + NADP(+) in the intracellular. MNXR23932_i (EC 1.1.1.100), no gene assigned.
- a trans-octadec-2-enoyl-[acp] + H2O <-> a (R)-3-hydroxystearoyl-[acp] in the intracellular. MNXR23933_i (EC 4.2.1.59), no gene assigned.
- H(+) + a 3-oxo-cis-Δ7-tetradecenoyl-[acp] + NADPH <-> a 3R-hydroxy cis Δ7-tetradecenoyl-[acp] + NADP(+) in the intracellular. MNXR20965_i (EC 1.1.1.100), no gene assigned.
- a 3R-hydroxy cis Δ7-tetradecenoyl-[acp] <-> a trans-Δ3-cis-Δ7-tetradecenoyl-[acp] + H2O in the intracellular. MNXR20966_i (EC 4.2.1.59), no gene assigned.
- H(+) + a trans-Δ3-cis-Δ7-tetradecenoyl-[acp] + NADPH <-> a cis-Δ7-tetradecenoyl-[acp] + NADP(+) in the intracellular. MNXR20967_i (EC 1.3.1.10), no gene assigned.
- a 3-oxo-cis-Δ9-hexadecenoyl-[acp] + CO(2) + holo-[acyl-carrier protein] <-> a cis-Δ7-tetradecenoyl-[acp] + a malonyl-[acp] in the intracellular. MNXR37316_i (EC 2.3.1.41), no gene assigned.
- CO(2) + a 3-oxoacyl-[acp] + holo-[acyl-carrier protein] <-> a malonyl-[acp] + acyl-[acyl-carrier protein] in the intracellular. MNXR61508_i (EC 2.3.1.41), encoded by MetaCyc_GI6E_2050_MONOMER.
- a cis-docos-3-enoyl-[acp] + a malonyl-[acp] <-> a cis-delta5-3-oxo-C24:1-[acp] + CO(2) + holo-[acyl-carrier protein] in the intracellular. MNXR64038_i (EC 2.3.1.41), no gene assigned.
- an octanoyl-[acp] + lipoylprotein <-> a [lipoyl-carrier protein] N6-octanoyl-L-lysine + holo-[acyl-carrier protein] in the intracellular. MNXR63989_i (EC 2.3.1.181), encoded by MetaCyc_GI6E_1281_MONOMER.
- 2 5'-deoxyadenosine + 2 L-methionine zwitterion + a [lipoyl-carrier protein] N6-lipoyl-L-lysine <-> 2 S-adenosyl-L-methionine + a [lipoyl-carrier protein] N6-octanoyl-L-lysine + 2 hydrogen sulfide in the intracellular. MNXR63990_i (EC 2.8.1.8), encoded by MetaCyc_GI6E_1280_MONOMER.
- ATP + octanoate + lipoylprotein <-> diphosphate(3-) + AMP + a [lipoyl-carrier protein] N6-octanoyl-L-lysine in the intracellular. MNXR63877_i, no gene assigned.
- a 2-methyl branched 2,3,4-saturated fatty acid: + CoA + ATP <-> a 2-methyl branched 2,3,4-saturated fatty acyl-CoA: + diphosphate(3-) + AMP in the intracellular. RXN66-483, encoded by MetaCyc_GI6E_740_MONOMER.
- diphosphate(3-) + AMP + octanoyl-CoA(4-) <-> CoA + ATP + octanoate in the intracellular. MNXR2041_i (EC 6.2.1.2, 6.2.1.3), encoded by MetaCyc_GI6E_740_MONOMER.
- H2O + octanal + NAD(+) <-> 2 H(+) + NADH(2-) + octanoate in the intracellular. MNXR20704_i (EC 1.2.1.3), encoded by MetaCyc_GI6E_40_MONOMER or MetaCyc_GI6E_535_MONOMER or MetaCyc_GI6E_1429_MONOMER or MetaCyc_GI6E_1830_MONOMER or MetaCyc_GI6E_3146_MONOMER or MetaCyc_GI6E_3275_MONOMER.
- 3 H(+) + 2 NADH(2-) + L-histidine zwitterion <-> L-histidinol(1+) + H2O + 2 NAD(+) in the intracellular. L-Histidinol:NAD+ oxidoreductase (EC 1.1.1.23), encoded by GU3_10010 or MetaCyc_GI6E_2077_MONOMER. KEGG R01158.
- H2O + D-glyceraldehyde 3-phosphate + NAD(+) <-> 2 H(+) + NADH(2-) + 3-phospho-D-glycerate in the intracellular. MNXR22555_i (EC 1.2.1.3), encoded by MetaCyc_GI6E_1427_MONOMER or MetaCyc_GI6E_1669_MONOMER or MetaCyc_GI6E_1681_MONOMER or MetaCyc_GI6E_1690_MONOMER.
- H2O + NAD(+) + 3-dimethylsulfoniopropionaldehyde <-> 2 H(+) + NADH(2-) + S,S-dimethyl-beta-propiothetin in the intracellular. MNXR24001_i (EC 1.2.1.3), encoded by MetaCyc_GI6E_1427_MONOMER or MetaCyc_GI6E_1669_MONOMER or MetaCyc_GI6E_1681_MONOMER or MetaCyc_GI6E_1690_MONOMER.
- H2O + fatty aldehyde + NAD(+) <-> 2 H(+) + NADH(2-) + a 2,3,4-saturated fatty acid in the intracellular. MNXR64144_i (EC 1.2.1.-), encoded by MetaCyc_GI6E_1427_MONOMER or MetaCyc_GI6E_1669_MONOMER or MetaCyc_GI6E_1681_MONOMER or MetaCyc_GI6E_1690_MONOMER.
- diphosphate(3-) + AMP + a 2,3,4-saturated fatty acyl CoA <-> CoA + ATP + a 2,3,4-saturated fatty acid in the intracellular. MNXR61858_i (EC 6.2.1.3), encoded by MetaCyc_GI6E_740_MONOMER.
- H2O + a 2,3,4-saturated fatty acyl CoA <-> H(+) + CoA + a 2,3,4-saturated fatty acid in the intracellular. MNXR64197_i (EC 3.1.2.2), no gene assigned.
- H2O + fluoroacetaldehyde + NAD(+) <-> 2 H(+) + NADH(2-) + fluoroacetate in the intracellular. fluoroacetaldehyde:NAD+ oxidoreductase (EC 1.2.1.69), no gene assigned. KEGG R07156.
- 2 H(+) + NADH(2-) + (2-trans-6-trans)-farnesoate <-> (2E,6E)-farnesal + H2O + NAD(+) in the intracellular. MNXR62414_i (EC 1.2.1.3), encoded by MetaCyc_GI6E_1427_MONOMER or MetaCyc_GI6E_1669_MONOMER or MetaCyc_GI6E_1681_MONOMER or MetaCyc_GI6E_1690_MONOMER.
- phytenal: C20H38O + NAD(+) + H2O <-> phytenate: C20H37O2 + NADH(2-) + 2 H(+) in the intracellular. RXN66-479, no gene assigned.
- H2O + fatty aldehyde + NAD(+) <-> H(+) + NADH(2-) + fatty acid anion in the intracellular. MNXR63220_i (EC 1.2.1.3), encoded by MetaCyc_GI6E_1427_MONOMER or MetaCyc_GI6E_1669_MONOMER or MetaCyc_GI6E_1681_MONOMER or MetaCyc_GI6E_1690_MONOMER.
- H2O + an N-acylated aliphatic-L-amino acid <-> fatty acid anion + an aliphatic L-amino acid in the intracellular. MNXR61872_i (EC 3.5.1.14), encoded by MetaCyc_GI6E_1691_MONOMER.
- H2O + acyl-CoA <-> H(+) + CoA + fatty acid anion in the intracellular. Acyl-CoA hydrolase (EC 3.1.2.18, 3.1.2.19, 3.1.2.20), encoded by MetaCyc_GI6E_1172_MONOMER or MetaCyc_GI6E_2644_MONOMER. KEGG R00383.
- H(+) + fatty acid anion + a primary alcohol <-> carboxylic ester + H2O in the intracellular. Carboxylic-ester hydrolase (EC 3.1.1.1), encoded by MetaCyc_GI6E_263_MONOMER or MetaCyc_GI6E_1218_MONOMER. KEGG R00630.
- H2O + aldehyde + NADP(+) <-> 2 H(+) + NADPH + fatty acid anion in the intracellular. aldehyde:NADP+ oxidoreductase (EC 1.2.1.4, 1.2.1.5), encoded by MetaCyc_GI6E_40_MONOMER or MetaCyc_GI6E_535_MONOMER or MetaCyc_GI6E_1429_MONOMER or MetaCyc_GI6E_1830_MONOMER or MetaCyc_GI6E_3146_MONOMER or MetaCyc_GI6E_3275_MONOMER. KEGG R00634.
- H2O + fatty aldehyde + NAD(+) <-> 2 H(+) + NADH(2-) + a straight chain 2,3,4-saturated fatty acid in the intracellular. MNXR64148_i (EC 1.2.1.-), no gene assigned.
- diphosphate(3-) + AMP + a straight chain 2,3,4-saturated fatty acyl CoA <-> CoA + ATP + a straight chain 2,3,4-saturated fatty acid in the intracellular. MNXR64149_i (EC 6.2.1.-), encoded by MetaCyc_GI6E_740_MONOMER.
- H(+) + NADH(2-) + a trans-octadec-2-enoyl-[acp] <-> a stearoyl-[acp] + NAD(+) in the intracellular. MNXR23934_i (EC 1.3.1.9), no gene assigned.
- H(+) + NADH(2-) + 2-methylacetoacetyl-CoA(4-) <-> 2-methyl-3-hydroxybutyryl-CoA + NAD(+) in the intracellular. MNXR61443_i (EC 1.1.1.178), encoded by MetaCyc_GI6E_3141_MONOMER.
- H2O + 2-methylbut-2-enoyl-CoA <-> 2-methyl-3-hydroxybutyryl-CoA in the intracellular. MNXR64201_i (EC 4.2.1.17), encoded by MetaCyc_GI6E_3143_MONOMER or MetaCyc_GI6E_3144_MONOMER or MetaCyc_GI6E_3150_MONOMER or MetaCyc_GI6E_3284_MONOMER.
- H(+) + NADH(2-) + a trans-2-enoyl-[acyl-carrier protein] <-> a 2,3,4-saturated fatty acyl-[acp] + NAD(+) in the intracellular. MNXR20330_i (EC 1.3.1.9), no gene assigned.
- H(+) + a trans-2-enoyl-[acyl-carrier protein] + NADPH <-> NADP(+) + a 2,3,4-saturated fatty acyl-[acp] in the intracellular. MNXR20331_i (EC 1.3.1.10), no gene assigned.
- a 1,2-diacylglycerol-3-phosphate + holo-[acyl-carrier protein] <-> 1-acyl-sn-glycerol 3-phosphate + a 2,3,4-saturated fatty acyl-[acp] in the intracellular. MNXR63931_i (EC 2.3.1.51), no gene assigned.
- a 1,2-diacylglycerol-3-phosphate + holo-[acyl-carrier protein] <-> 1-acyl-sn-glycerol 3-phosphate + acyl-[acyl-carrier protein] in the intracellular. acyl-ACP:1-acyl-sn-glycerol-3-phosphate 2-O-acyltransferase (EC 2.3.1.51), encoded by MetaCyc_GI6E_920_MONOMER. KEGG R09381.
- sn-glycerol 3-phosphate(2-) + acyl-[acyl-carrier protein] <-> 1-acyl-sn-glycerol 3-phosphate + holo-[acyl-carrier protein] in the intracellular. acyl-ACP:sn-glycerol-3-phosphate 1-O-acyltransferase (EC 2.3.1.15), encoded by MetaCyc_GI6E_3246_MONOMER. KEGG R09380.
- a cis-delta13-C32:1-[acp] + a malonyl-[acp] <-> a cis-delta15-3-oxo-C34:1-[acp] + CO(2) + holo-[acyl-carrier protein] in the intracellular. MNXR64047_i (EC 2.3.1.41), no gene assigned.
- a cis-delta11-C30:1-[acp] + a malonyl-[acp] <-> a cis-delta13-3-oxo-C32:1-[acp] + CO(2) + holo-[acyl-carrier protein] in the intracellular. MNXR64034_i (EC 2.3.1.41), no gene assigned.
- CO(2) + a 3-oxo-palmitoyl-[acp] + holo-[acyl-carrier protein] <-> a myristoyl-[acp] + a malonyl-[acp] in the intracellular. MNXR37885_i (EC 2.3.1.41), no gene assigned.
- H(+) + a myristoyl-[acp] + malonyl-CoA <-> CoA + CO(2) + a 3-oxo-palmitoyl-[acp] in the intracellular. MNXR63797_i (EC 2.3.1.41), encoded by MetaCyc_GI6E_2050_MONOMER.
- H2O + pyruvate + L-glutamine residue <-> CO(2) + an ubiquinol + acetate in the intracellular. MNXR62394_i (EC 1.2.5.1), encoded by MetaCyc_GI6E_2432_MONOMER or MetaCyc_GI6E_3176_MONOMER.
- nitrite + H2O + L-glutamine residue <-> an ubiquinol + nitrate in the intracellular. MNXR63940_i (EC 1.7.99.4), encoded by MetaCyc_GI6E_1850_MONOMER or MetaCyc_GI6E_2295_MONOMER.
- H(+) + an ubiquinol + (S)-1-pyrroline-5-carboxylate <-> L-proline + L-glutamine residue in the intracellular. MNXR63984_i, encoded by MetaCyc_GI6E_3242_MONOMER.
- H(+) + NADH(2-) + L-glutamine residue <-> an ubiquinol + NAD(+) in the intracellular. MNXR63912_i (EC 1.6.5.3, 1.6.5.9), encoded by MetaCyc_GI6E_522_MONOMER or MetaCyc_GI6E_571_MONOMER or MetaCyc_GI6E_1629_MONOMER.
- (S)-dihydroorotate + L-glutamine residue <-> an ubiquinol + orotate in the intracellular. MNXR63948_i (EC 1.3.5.2, 1.3.99.11), encoded by MetaCyc_GI6E_2158_MONOMER.
- a reduced electron-transfer flavoprotein + L-glutamine residue <-> an ubiquinol + an oxidized electron-transfer flavoprotein in the intracellular. MNXR61470_i (EC 1.5.5.1), encoded by MetaCyc_GI6E_3139_MONOMER.
- L-glutamine residue + sn-glycerol 3-phosphate(2-) <-> an ubiquinol + glycerone phosphate in the intracellular. MNXR63900_i (EC 1.1.5.3), encoded by MetaCyc_GI6E_2015_MONOMER.
- 5 H(+) + 2 H2O + 2 L-glutamine residue <-> 5 H(+) + 2 an ubiquinol + dioxygen in the intracellular. MNXR62587_i (EC 1.10.3.10, 1.10.3.11), encoded by MetaCyc_GI6E_247_MONOMER or MetaCyc_GI6E_3012_MONOMER or MetaCyc_GI6E_3013_MONOMER.
- 4 H(+) + 2 H2O + 2 L-glutamine residue <-> 4 H(+) + 2 an ubiquinol + dioxygen in the intracellular. MNXR63906_i (EC 1.10.3.-), encoded by MetaCyc_GI6E_247_MONOMER or MetaCyc_GI6E_3012_MONOMER or MetaCyc_GI6E_3013_MONOMER.
- 8 H(+) + 2 H2O + 2 L-glutamine residue <-> 8 H(+) + 2 an ubiquinol + dioxygen in the intracellular. MNXR63907_i (EC 1.10.3.10), encoded by MetaCyc_GI6E_247_MONOMER.
- succinate(2-) + L-glutamine residue <-> an ubiquinol + fumarate(2-) in the intracellular. MNXR64189_i (EC 1.3.5.1), encoded by MetaCyc_GI6E_1683_MONOMER or MetaCyc_GI6E_1933_MONOMER or MetaCyc_GI6E_1934_MONOMER.
- 5 H(+) + NADH(2-) + L-glutamine residue <-> 4 H(+) + an ubiquinol + NAD(+) in the intracellular. MNXR62045_i (EC 1.6.5.3), encoded by MetaCyc_GI6E_522_MONOMER or MetaCyc_GI6E_571_MONOMER or MetaCyc_GI6E_1629_MONOMER or MetaCyc_GI6E_2435_MONOMER.
- 2 a reduced c-type cytochrome + L-glutamine residue <-> an ubiquinol + 2 ferricytochrome c in the intracellular. MNXR61449_i (EC 1.10.2.2), encoded by MetaCyc_GI6E_889_MONOMER or MetaCyc_GI6E_891_MONOMER.
- ethanol + L-glutamine residue <-> an ubiquinol + acetaldehyde in the intracellular. MNXR62271_i (EC 1.1.5.5), encoded by MetaCyc_GI6E_1831_MONOMER.
- 4-fluoro-L-threonine zwitterion + acetaldehyde <-> L-threonine zwitterion + fluoroacetaldehyde in the intracellular. fluoroacetaldehyde:L-threonine aldehydetransferase (EC 2.2.1.8), no gene assigned. KEGG R07247.
- fluoroacetaldehyde + glycerone phosphate <-> 5-fluoro-5-deoxy-d-ribulose-1-phosphate in the intracellular. MNXR21689_i, no gene assigned.
- 5-fluoro-5-deoxy-D-ribose-1-phosphate <-> 5-fluoro-5-deoxy-d-ribulose-1-phosphate in the intracellular. MNXR21688_i (EC 5.3.1.-), no gene assigned.
- nitroethane + dioxygen <-> nitrite + acetaldehyde + MNXM9214_i in the intracellular. MNXR19333_i (EC 1.13.12.16), encoded by MetaCyc_GI6E_2222_MONOMER.
- CO(2) + adenine + succinate(2-) + acetaldehyde <-> 1-ethyladenine + 2-oxoglutarate + dioxygen in the intracellular. MNXR24377_i (EC 1.14.11.33), encoded by MetaCyc_GI6E_1251_MONOMER.
- (R)-2-hydroxyglutarate + dioxygen <-> 2-oxoglutarate + hydrogen peroxide in the intracellular. MNXR24262_i (EC 1.1.3.-), encoded by MetaCyc_GI6E_727_MONOMER.
- 2-oxoglutarate + L-lysinium(1+) <-> allysine zwitterion + L-glutamate in the intracellular. L-Lysine:2-oxoglutarate 6-aminotransferase (EC 2.6.1.36), no gene assigned. KEGG R00457.
- L-glutamate + N-acetylglutaminylglutamine amide <-> L-glutamine zwitterion + N-acetylglutaminylglutamine in the intracellular. MNXR63001_i, encoded by MetaCyc_GI6E_38_MONOMER or MetaCyc_GI6E_1334_MONOMER.
- H(+) + CoA + H2O + N-acetylglutaminylglutamine <-> acetyl-CoA(4-) + 2 L-glutamine zwitterion in the intracellular. MNXR63000_i, no gene assigned.
- 3 H(+) + acetyl-CoA(4-) + 3-hydroxyadipyl-CoA <-> CoA + 2-[(1R,6S)-1,6-dihydroxycyclohexa-2,4-dien-1-yl]acetyl-coA + 2 H2O in the intracellular. MNXR55229_i, encoded by MetaCyc_GI6E_3143_MONOMER or MetaCyc_GI6E_3150_MONOMER.
- H(+) + CoA + dTDP-4-acetamido-4,6-dideoxy-D-galactose <-> dTDP-4-amino-4,6-dideoxy-D-galactose + acetyl-CoA(4-) in the intracellular. TDPFUCACTRANS-RXN.c (EC 2.3.1.-, 2.3.1.210), no gene assigned. KEGG R10142.
- dTDP-4-amino-4,6-dideoxy-D-galactose + 2-oxoglutarate <-> dTDP-4-dehydro-6-deoxy-alpha-D-glucose + L-glutamate in the intracellular. dTDP-4-amino-4,6-dideoxy-D-galactose:2-oxoglutarate aminotransferase (EC 2.6.1.-, 2.6.1.59), encoded by MetaCyc_GI6E_2670_MONOMER. KEGG R04438.
- 2-oxoglutarate + aromatic amino acid <-> L-glutamate + an aromatic oxo-acid in the intracellular. MNXR61606_i (EC 2.6.1.57), encoded by MetaCyc_GI6E_2169_MONOMER.
- ATP + alpha-N-peptidyl-L-glutamate + L-glutamate <-> a [protein] α-L-glu-α-L-glu + ADP + phosphate in the intracellular. MNXR38010_i (EC 6.3.2.-), encoded by MetaCyc_GI6E_1546_MONOMER.
- ATP + an N10-formyl-tetrahydrofolate + L-glutamate <-> ADP + an N10-formyl-tetrahydrofolate + phosphate in the intracellular. MNXR37110_i (EC 6.3.2.17), encoded by MetaCyc_GI6E_2455_MONOMER.
- a 5,10-methylene-tetrahydrofolate + ATP + L-glutamate <-> a 5,10-methylene-tetrahydrofolate + ADP + phosphate in the intracellular. MNXR37935_i (EC 6.3.2.17), encoded by MetaCyc_GI6E_2455_MONOMER.
- a tetrahydrofolate-glutamate + ATP + L-glutamate <-> a tetrahydrofolate-glutamate + ADP + phosphate in the intracellular. MNXR37108_i (EC 6.3.2.17), encoded by MetaCyc_GI6E_2455_MONOMER.
- H2O + 4-hydroxy-2-nonenal-glutathione conjugate <-> L-glutamate + 4-hydroxy-2-nonenal-[Cys-Gly] conjugate in the intracellular. MNXR63159_i (EC 3.4.19.9), no gene assigned.
- H2O + 4-hydroxy-2-nonenal-[Cys-Gly] conjugate <-> glycine + 4-hydroxy-2-nonenal-[L-Cys] conjugate in the intracellular. MNXR63160_i (EC 3.4.11.2), encoded by MetaCyc_GI6E_2161_MONOMER.
- H2O + an oxidized electron-transfer flavoprotein + sarcosine <-> a reduced electron-transfer flavoprotein + glycine + formaldehyde in the intracellular. MNXR24757_i (EC 1.5.8.3), no gene assigned.
- an oxidized electron-transfer flavoprotein + decanoyl-CoA <-> a reduced electron-transfer flavoprotein + trans-dec-2-enoyl-CoA in the intracellular. MNXR63112_i (EC 1.3.8.7), encoded by MetaCyc_GI6E_2278_MONOMER.
- an oxidized electron-transfer flavoprotein + a medium-chain 2,3,4-saturated fatty acyl CoA <-> a reduced electron-transfer flavoprotein + a medium-chain trans-2,3-dehydroacyl-CoA in the intracellular. MNXR62459_i (EC 1.3.8.7), encoded by MetaCyc_GI6E_2278_MONOMER.
- an oxidized electron-transfer flavoprotein + a 2,3,4-saturated fatty acyl CoA <-> a reduced electron-transfer flavoprotein + a trans-2-enoyl-CoA in the intracellular. MNXR61857_i (EC 1.3.8.-), encoded by MetaCyc_GI6E_2278_MONOMER.
- crotonoyl-CoA(4-) + a reduced electron-transfer flavoprotein <-> an oxidized electron-transfer flavoprotein + butanoyl-CoA in the intracellular. MNXR20180_i (EC 1.3.8.1), no gene assigned.
- an oxidized electron-transfer flavoprotein + isovaleryl-CoA <-> a reduced electron-transfer flavoprotein + 3-methylcrotonyl-CoA in the intracellular. MNXR63858_i (EC 1.3.8.4), encoded by MetaCyc_GI6E_3148_MONOMER.
- an oxidized electron-transfer flavoprotein + 2-methylbutanoyl-CoA <-> a reduced electron-transfer flavoprotein + 2-methylbut-2-enoyl-CoA in the intracellular. MNXR36760_i (EC 1.3.8.5), encoded by MetaCyc_GI6E_3145_MONOMER.
- 2-methylbutanoyl-CoA + an oxidized electron acceptor <-> 2-methylbut-2-enoyl-CoA + AH2 in the intracellular. 2-MEBUCOA-FAD-RXN, encoded by MetaCyc_GI6E_3145_MONOMER.
- AH2 + fumarate(2-) <-> succinate(2-) + an oxidized electron acceptor in the intracellular. succinate:acceptor oxidoreductase (EC 1.3.99.1), encoded by GU3_09285 or GU3_09290 or GU3_09295 or GU3_09300 or MetaCyc_GI6E_1683_MONOMER. KEGG R00412.
- H(+) + formate + an oxidized electron acceptor <-> CO(2) + AH2 in the intracellular. formate:acceptor oxidoreductase (EC 1.1.99.33), encoded by MetaCyc_GI6E_223_MONOMER or MetaCyc_GI6E_1628_MONOMER or MetaCyc_GI6E_1630_MONOMER. KEGG R09481.
- H(+) + NADH(2-) + an oxidized electron acceptor <-> AH2 + NAD(+) in the intracellular. NADH:acceptor oxidoreductase (EC 1.6.99.3, 1.6.99.5), encoded by MetaCyc_GI6E_522_MONOMER or MetaCyc_GI6E_571_MONOMER or MetaCyc_GI6E_1629_MONOMER. KEGG R00281.
- H2O + 3-demethylubiquinol-8 + an oxidized electron acceptor <-> 5-methoxy-2-methyl-3-octaprenylhydroquinone + AH2 + dioxygen in the intracellular. MNXR62055_i (EC 1.14.-.-), encoded by MetaCyc_GI6E_1305_MONOMER.